Pathway: Biosynthesis of various plant secondary metabolites - Bifidobacterium coryneforme
KEGG pathway bcor00999
Organism: Bifidobacterium coryneforme (Prokaryotes > Bacteria > Actinomycetota > Bifidobacterium)
Projected from a reference pathway through KEGG orthologs, so not all of it need apply to this organism.
Class: Metabolism > Biosynthesis of other secondary metabolites

Reactions:
  L-Methionine => S-Adenosyl-L-methionine. Orthophosphate + Diphosphate + S-Adenosyl-L-methionine <=> ATP + L-Methionine + H2O (R00177, EC 2.5.1.6). Catalysed by S-adenosylmethionine synthetase: BCOR_0949.
  cis-beta-D-Glucosyl-2-hydroxycinnamate => cis-2-Hydroxycinnamate. cis-beta-D-Glucosyl-2-hydroxycinnamate + H2O <=> cis-2-Hydroxycinnamate + D-Glucose (R04998, EC 3.2.1.21). Catalysed by beta-glucosidase: BCOR_0051, BCOR_0052, BCOR_0396, BCOR_0910; beta-glucosidase: BCOR_0165.
